Protein biosynthesis > ribosome biogenesis > large ribosomal subunit (LSU) > LSU proteome > component RPL36a
Trifolium pratense, MapMan bin assignment (PLAZA 5.0)

Identifier: 17.1.2.1.38
Parent bin: Protein biosynthesis > ribosome biogenesis > large ribosomal subunit (LSU) > LSU proteome

Genes assigned to this bin (1):
- TPR.G31483
